Organism: Oryza sativa Japonica Group
Source: MapMan bin assignment (MapMan store resource 541)

Genes assigned to this bin (4):
LOC4341675, LOC112939352, LOC4331002, LOC107277492

MapMan bin: Cell division > asymmetric cell division > polarity scaffold protein (POLAR)
Identifier: 13.8.6
Parent bin: Cell division > asymmetric cell division
